Pyrimidine catabolism in Afipia felis ATCC 53690
Subsystem of EMBL GEMs Afipia felis ATCC 53690, a genome-scale metabolic model of Afipia felis ATCC 53690. It holds 3 reactions and 1 gene.
The model file names no subsystems; reactions are grouped by the subsystem or pathway that their identifiers have in BiGG, VMH, KEGG or MetaCyc, so a group may be only a fragment of its pathway.

1. Dihydropyrimidinase (5,6-dihydrouracil) (DHPM1), EC 3.5.2.2
   5,6-dihydrouracil + H2O => H+ + N-Carbamoyl-beta-alanine  (cytosol)

2. B-ureidopropionase (UPPN), EC 3.5.1.6
   2 H+ + H2O + N-Carbamoyl-beta-alanine => Beta-Alanine + CO2 + Ammonium  (cytosol)
   Genes: WP_002716400.1

3. Dihydrouracil dehydrogenase (NADP) (DURAD), EC 1.3.1.2
   5,6-dihydrouracil + NADP+ <=> H+ + NADPH + Uracil  (cytosol)